One subsystem of Chlorella Ohadii GEM (fayazsoleymani/c_ohadii_GEM), a genome-scale metabolic model of Chlorella ohadii: 3 reactions and 4 genes.

reaction | equation | compartment | EC | gene rule | PMID
quinolinate phosphoribosyltransferase (decarboxylating);nicotinate-nucleotide pyrophosphorylase;quinolinate phosphoribosyl transferase (decarboxylating) | 5-phospho-alpha-D-ribose 1-diphosphate + quinolinate + 2 H+ => CO2 + beta-nicotinate D-ribonucleotide + diphosphate | cytoplasm | 2.4.2.19 | KAI7843930.1 | -
glutamine-dependent NAD(+) synthetase;NAD+ synthetase, glutamine dependent;NAD synthetase (glutamine dependent);glutamine-dependent NAD synthase | nicotinate adenine dinucleotide + H2O + ATP + L-glutamine => AMP + NAD+ + diphosphate + H+ + L-glutamate | cytoplasm | 6.3.5.1 | KAI7835944.1 | -
nicotinamide mononucleotide adenylyltransferase;nicotinate mononucleotide adenylyltransferase;nicotinate nucleotide adenylyltransferase;nicotinate-mononucleotide adenylyltransferase | ATP + H+ + beta-nicotinate D-ribonucleotide => diphosphate + nicotinate adenine dinucleotide | mitochondrion | 2.7.7.18 | KAI7842113.1 or KAI7842112.1 | -

Subsystem: NAD biosynthesis from 2-amino-3-carboxymuconate semialdehyde